# Inositol phosphate metabolism - Microbacterium betulae
KEGG pathway mbet00562
Organism: Microbacterium betulae (Prokaryotes > Bacteria > Actinomycetota > Microbacterium)
The steps and any description are KEGG's general ones. This genome's genes are matched to them by orthology.
Class: Metabolism > Carbohydrate metabolism

[Reactions]
  1D-myo-Inositol 3-phosphate => myo-Inositol. 1D-myo-Inositol 3-phosphate + H2O <=> myo-Inositol + Orthophosphate (R01187, EC 3.1.3.25). Catalysed by myo-inositol-1(or 4)-monophosphatase: N8K70_02905.
  Inositol 1-phosphate => myo-Inositol. Inositol 1-phosphate + H2O <=> myo-Inositol + Orthophosphate (R01185, EC 3.1.3.25). Catalysed by myo-inositol-1(or 4)-monophosphatase: N8K70_02905.
  myo-Inositol <=> 2,4,6/3,5-Pentahydroxycyclohexanone. myo-Inositol + NAD+ <=> 2,4,6/3,5-Pentahydroxycyclohexanone + NADH + H+ (R01183, EC 1.1.1.18). Catalysed by myo-inositol 2-dehydrogenase / D-chiro-inositol 1-dehydrogenase: iolG (N8K70_14180).
  2,4,6/3,5-Pentahydroxycyclohexanone <=> 3D-3,5/4-Trihydroxycyclohexane-1,2-dione. 2,4,6/3,5-Pentahydroxycyclohexanone <=> 3D-3,5/4-Trihydroxycyclohexane-1,2-dione + H2O (R02782, EC 4.2.1.44). Catalysed by inosose dehydratase: N8K70_14185, N8K70_16335.
  3D-3,5/4-Trihydroxycyclohexane-1,2-dione => 5-Deoxy-D-glucuronate. 3D-3,5/4-Trihydroxycyclohexane-1,2-dione + H2O <=> 5-Deoxy-D-glucuronate (R08603, EC 3.7.1.22). Catalysed by 3D-(3,5/4)-trihydroxycyclohexane-1,2-dione acylhydrolase (decyclizing): iolD (N8K70_14190).
  5-Deoxy-D-glucuronate <=> 2-Deoxy-5-keto-D-gluconic acid (R08503, EC 5.3.1.30). Catalysed by 5-deoxy-glucuronate isomerase: iolB (N8K70_14195).
  2-Deoxy-5-keto-D-gluconic acid => 2-Deoxy-5-keto-D-gluconic acid 6-phosphate. 2-Deoxy-5-keto-D-gluconic acid + ATP <=> 2-Deoxy-5-keto-D-gluconic acid 6-phosphate + ADP (R05661, EC 2.7.1.92). Catalysed by 5-dehydro-2-deoxygluconokinase: iolC (N8K70_14210).
  3-Oxopropanoate => Acetyl-CoA. 3-Oxopropanoate + CoA + NAD+ <=> Acetyl-CoA + CO2 + NADH + H+ (R00705, EC 1.2.1.18, 1.2.1.27). Catalysed by malonate-semialdehyde dehydrogenase (acetylating) / methylmalonate-semialdehyde dehydrogenase: N8K70_14200.
  3-Oxopropanoate => Acetyl-CoA. 3-Oxopropanoate + CoA + NADP+ <=> Acetyl-CoA + CO2 + NADPH + H+ (R00706, EC 1.2.1.18). Catalysed by malonate-semialdehyde dehydrogenase (acetylating) / methylmalonate-semialdehyde dehydrogenase: N8K70_14200.
  Glycerone phosphate => D-Glyceraldehyde 3-phosphate. D-Glyceraldehyde 3-phosphate <=> Glycerone phosphate (R01015, EC 5.3.1.1). Catalysed by triosephosphate isomerase (TIM): N8K70_06285, tpiA (N8K70_10155), N8K70_13475.
  myo-Inositol 4-phosphate => myo-Inositol. myo-Inositol 4-phosphate + H2O <=> myo-Inositol + Orthophosphate (R01186, EC 3.1.3.25). Catalysed by myo-inositol-1(or 4)-monophosphatase: N8K70_02905.
  1D-chiro-Inositol <=> 1-Keto-D-chiro-inositol. 1D-chiro-Inositol + NAD+ <=> 1-Keto-D-chiro-inositol + NADH + H+ (R09951, EC 1.1.1.369). Catalysed by myo-inositol 2-dehydrogenase / D-chiro-inositol 1-dehydrogenase: iolG.
